Chlorella Ohadii GEM (fayazsoleymani/c_ohadii_GEM): toxoflavin biosynthesis
Organism: Chlorella ohadii
4 reactions and 6 genes.
The model file names no subsystems; reactions are grouped by the subsystem or pathway that their identifiers have in BiGG, VMH, KEGG or MetaCyc, so a group may be only a fragment of its pathway.

- 2,5-diamino-6-(5-phospho-D-ribosylamino)pyrimidin-4(3H)-one [cytoplasm] + H2O [cytoplasm] + H+ [cytoplasm] + 6.59055e-06 prot_KAI7837673.1 [0] → ammonium [cytoplasm] + 5-amino-6-(5-phospho-D-ribosylamino)uracil [cytoplasm]. diaminohydroxyphosphoribosylaminopyrimidine deaminase (EC 3.5.4.26), encoded by KAI7841607.1. KEGG R03459.
- 5-amino-6-(5-phospho-D-ribosylamino)uracil [cytoplasm] + NADPH [cytoplasm] + H+ [cytoplasm] + 8.15406e-05 prot_KAI7841030.1 [0] → 5-amino-6-(5-phospho-D-ribitylamino)uracil [cytoplasm] + NADP+ [cytoplasm]. 5-amino-6-(5-phosphoribosylamino)uracil reductase (EC 1.1.1.193), encoded by KAI7835482.1. KEGG R03458.
- 5-amino-6-(5-phospho-D-ribitylamino)uracil + H2O → phosphate + 5-amino-6-(D-ribitylamino)uracil in the cytoplasm. 5-amino-6-(5-phospho-D-ribitylamino)uracil phosphatase (EC 3.1.3.104), encoded by KAI7836755.1 and KAI7839336.1. KEGG R07280.
- GTP [cytoplasm] + 3 H2O [cytoplasm] → pmet_GTP-CYCLOHYDRO-II-RXN [0]. GTP cyclohydrolase II (EC 3.5.4.25), encoded by KAI7837493.1 or KAI7846080.1. KEGG R00425.

Genes: KAI7835482.1, KAI7841607.1, KAI7837493.1, KAI7846080.1, KAI7836755.1, KAI7839336.1